A KEGG organism pathway
Organism: Lysinibacillus irui (Prokaryotes > Bacteria > Bacilli > Lysinibacillus)
Projected from a reference pathway through KEGG orthologs, so not all of it need apply to this organism.

Reaction sequence 1
Step 1: Uracil <=> 5,6-Dihydrouracil. 5,6-Dihydrouracil + NAD+ <=> Uracil + NADH + H+ (R00977, EC 1.3.1.1). Catalysed by dihydropyrimidine dehydrogenase (NAD+) subunit PreT: OU989_07020; dihydropyrimidine dehydrogenase (NAD+) subunit PreA: preA (OU989_07025).
Step 2: 5,6-Dihydrouracil <=> 3-Ureidopropionate. 5,6-Dihydrouracil + H2O <=> 3-Ureidopropionate (R02269, EC 3.5.2.2). Catalysed by dihydropyrimidinase: hydA (OU989_07015).
Step 3: 3-Ureidopropionate => beta-Alanine. 3-Ureidopropionate + H2O <=> beta-Alanine + CO2 + Ammonia (R00905, EC 3.5.1.6). Catalysed by beta-ureidopropionase / N-carbamoyl-L-amino-acid hydrolase: OU989_07010, OU989_21135.
Step 4: New starting compound: Thymine <=> (R)-5,6-Dihydrothymine. (R)-5,6-Dihydrothymine + NAD+ <=> Thymine + NADH + H+ (R11026, EC 1.3.1.1). Catalysed by dihydropyrimidine dehydrogenase (NAD+) subunit PreT: OU989_07020; dihydropyrimidine dehydrogenase (NAD+) subunit PreA: preA.
Step 5: (R)-5,6-Dihydrothymine <=> (R)-3-Ureidoisobutyrate. (R)-5,6-Dihydrothymine + H2O <=> (R)-3-Ureidoisobutyrate (R03055, EC 3.5.2.2). Catalysed by dihydropyrimidinase: hydA.
Step 6: (R)-3-Ureidoisobutyrate => (R)-3-Amino-2-methylpropanoate. (R)-3-Ureidoisobutyrate + H2O <=> (R)-3-Amino-2-methylpropanoate + CO2 + Ammonia (R04666, EC 3.5.1.6). Catalysed by beta-ureidopropionase / N-carbamoyl-L-amino-acid hydrolase: OU989_07010, OU989_21135.

Reaction sequence 2
Step 1: UMP <=> UDP. ATP + UMP <=> ADP + UDP (R00158, EC 2.7.4.22). Catalysed by uridylate kinase: pyrH (OU989_04890).
Step 2: UDP <=> UTP. ATP + UDP <=> ADP + UTP (R00156, EC 2.7.4.6). Catalysed by nucleoside-diphosphate kinase: ndk (OU989_06720).
Step 3: UTP => CTP. ATP + UTP + Ammonia <=> ADP + Orthophosphate + CTP (R00571, EC 6.3.4.2). Catalysed by CTP synthase: OU989_02460. Alternatively: ATP + UTP + L-Glutamine + H2O <=> ADP + Orthophosphate + CTP + L-Glutamate (R00573, EC 6.3.4.2). Catalysed by CTP synthase: OU989_02460.
Step 4: CTP <=> CDP. ATP + CDP <=> ADP + CTP (R00570, EC 2.7.4.6). Catalysed by nucleoside-diphosphate kinase: ndk.

Reaction sequence 3
Step 1: ADP => dADP. dADP + Thioredoxin disulfide + H2O <=> Thioredoxin + ADP (R02017, EC 1.17.4.1). Catalysed by ribonucleoside-diphosphate reductase alpha chain: OU989_09105, OU989_14030; ribonucleoside-diphosphate reductase beta chain: OU989_09110.
Step 2: dADP => dATP. ATP + dADP <=> ADP + dATP (R01137, EC 2.7.4.6). Catalysed by nucleoside-diphosphate kinase: ndk.
Step 3: New starting compound: GDP => dGDP. dGDP + Thioredoxin disulfide + H2O <=> GDP + Thioredoxin (R02019, EC 1.17.4.1). Catalysed by ribonucleoside-diphosphate reductase alpha chain: OU989_09105, OU989_14030; ribonucleoside-diphosphate reductase beta chain: OU989_09110.
Step 4: dGDP => dGTP. ATP + dGDP <=> ADP + dGTP (R01857, EC 2.7.4.6). Catalysed by nucleoside-diphosphate kinase: ndk.
Step 5: New starting compound: CDP => dCDP. dCDP + Thioredoxin disulfide + H2O <=> Thioredoxin + CDP (R02024, EC 1.17.4.1). Catalysed by ribonucleoside-diphosphate reductase alpha chain: OU989_09105, OU989_14030; ribonucleoside-diphosphate reductase beta chain: OU989_09110.
Step 6: dCDP <=> dCTP. ATP + dCDP <=> ADP + dCTP (R02326, EC 2.7.4.6). Catalysed by nucleoside-diphosphate kinase: ndk.
Step 7: New starting compound: UDP => dUDP. dUDP + Thioredoxin disulfide + H2O <=> Thioredoxin + UDP (R02018, EC 1.17.4.1). Catalysed by ribonucleoside-diphosphate reductase alpha chain: OU989_09105, OU989_14030; ribonucleoside-diphosphate reductase beta chain: OU989_09110.
Step 8: dUDP <=> dUTP. ATP + dUDP <=> ADP + dUTP (R02331, EC 2.7.4.6). Catalysed by nucleoside-diphosphate kinase: ndk.

Reaction sequence 4
Step 1: L-Glutamine => Carbamoyl phosphate. 2 ATP + L-Glutamine + HCO3- + H2O <=> 2 ADP + Orthophosphate + L-Glutamate + Carbamoyl phosphate (R00575, EC 6.3.5.5). Catalysed by carbamoyl-phosphate synthase large subunit: OU989_03020, carB (OU989_04320); carbamoyl-phosphate synthase small subunit: carA (OU989_04315).
Step 2: Carbamoyl phosphate => N-Carbamoyl-L-aspartate. Carbamoyl phosphate + L-Aspartate <=> Orthophosphate + N-Carbamoyl-L-aspartate (R01397, EC 2.1.3.2). Catalysed by aspartate carbamoyltransferase catalytic subunit: OU989_04305.
Step 3: N-Carbamoyl-L-aspartate <=> (S)-Dihydroorotate. (S)-Dihydroorotate + H2O <=> N-Carbamoyl-L-aspartate (R01993, EC 3.5.2.3). Catalysed by dihydroorotase: OU989_04310.
Step 4: (S)-Dihydroorotate <=> Orotate. (S)-Dihydroorotate + NAD+ <=> Orotate + H+ + NADH (R01869, EC 1.3.1.14). Catalysed by dihydroorotate dehydrogenase electron transfer subunit: OU989_04325; dihydroorotate dehydrogenase (NAD+) catalytic subunit: OU989_04330.
Step 5: Orotate + 5-Phospho-alpha-D-ribose 1-diphosphate <=> Orotidine 5'-phosphate. Orotidine 5'-phosphate + Diphosphate <=> Orotate + 5-Phospho-alpha-D-ribose 1-diphosphate (R01870, EC 2.4.2.10). Catalysed by orotate phosphoribosyltransferase: pyrE (OU989_04340).
Step 6: Orotidine 5'-phosphate => UMP. Orotidine 5'-phosphate <=> UMP + CO2 (R00965, EC 4.1.1.23). Catalysed by orotidine-5'-phosphate decarboxylase: pyrF (OU989_04335).

Reaction sequence 5 (genes listed for only part of it)
Step 1: UDP => dUDP. Reaction R02018 (OU989_09105, OU989_14030, OU989_09110), as in step 7 of reaction sequence 3.
Step 2: dUDP <=> dUTP. Reaction R02331 (ndk), as in step 8 of reaction sequence 3.
Step 3: dUTP => dUMP. Reaction R02100. No gene is listed for this step.
Step 4: dUMP => dTMP. dUMP + 5,10-Methylenetetrahydrofolate <=> Dihydrofolate + dTMP (R02101, EC 2.1.1.45). Catalysed by thymidylate synthase: OU989_10225.
Step 5: dTMP => dTDP. ATP + dTMP <=> ADP + dTDP (R02094, EC 2.7.4.9). Catalysed by dTMP kinase: tmk (OU989_00265).
Step 6: dTDP <=> dTTP. ATP + dTDP <=> ADP + dTTP (R02093, EC 2.7.4.6). Catalysed by nucleoside-diphosphate kinase: ndk.

Further reactions
- Uracil => UMP. UMP + Diphosphate <=> Uracil + 5-Phospho-alpha-D-ribose 1-diphosphate (R00966, EC 2.4.2.9). Catalysed by uracil phosphoribosyltransferase: upp (OU989_02590); pyrimidine operon attenuation protein / uracil phosphoribosyltransferase: pyrR (OU989_04295).
- Uridine => UMP. ATP + Uridine <=> ADP + UMP (R00964, EC 2.7.1.48). Catalysed by uridine kinase: udk (OU989_15270), OU989_20850.
- Uracil <=> Pseudouridine 5'-phosphate. Uracil + D-Ribose 5-phosphate <=> Pseudouridine 5'-phosphate + H2O (R01055, EC 4.2.1.70). Catalysed by pseudouridylate synthase: OU989_15490.
- Uridine => UMP. UTP + Uridine <=> UDP + UMP (R00967). Catalysed by uridine kinase: udk, OU989_20850.
- Uridine => UMP. GTP + Uridine <=> GDP + UMP (R00968, EC 2.7.1.48). Catalysed by uridine kinase: udk, OU989_20850.
- Uridine => UMP. ITP + Uridine <=> IDP + UMP (R00970). Catalysed by uridine kinase: udk, OU989_20850.
- Uridine <=> Uracil. Uridine + Orthophosphate <=> Uracil + alpha-D-Ribose 1-phosphate (R01876, EC 2.4.2.2). Catalysed by pyrimidine-nucleoside phosphorylase: OU989_05845.
- Uridine => UMP. dGTP + Uridine <=> dGDP + UMP (R01880). Catalysed by uridine kinase: udk, OU989_20850.
- Uridine => UMP. dTTP + Uridine <=> dTDP + UMP (R02097). Catalysed by uridine kinase: udk, OU989_20850.
- Uridine => UMP. dCTP + Uridine <=> dCDP + UMP (R02327). Catalysed by uridine kinase: udk, OU989_20850.
- Uridine => UMP. dUTP + Uridine <=> dUDP + UMP (R02332). Catalysed by uridine kinase: udk, OU989_20850.
- dUMP => dUDP. ATP + dUMP <=> ADP + dUDP (R02098, EC 2.7.4.9). Catalysed by dTMP kinase: tmk.
- Deoxyuridine => dUMP. ATP + Deoxyuridine <=> ADP + dUMP (R02099, EC 2.7.1.21). Catalysed by thymidine kinase: OU989_02530.
- Deoxyuridine <=> Uracil. Deoxyuridine + Orthophosphate <=> Uracil + 2-Deoxy-D-ribose 1-phosphate (R02484, EC 2.4.2.2). Catalysed by pyrimidine-nucleoside phosphorylase: OU989_05845.
- Thymidine => dTMP. ATP + Thymidine <=> ADP + dTMP (R01567, EC 2.7.1.21). Catalysed by thymidine kinase: OU989_02530.
- Thymidine <=> Thymine + 2-Deoxy-D-ribose 1-phosphate. Thymidine + Orthophosphate <=> Thymine + 2-Deoxy-D-ribose 1-phosphate (R01570, EC 2.4.2.2). Catalysed by pyrimidine-nucleoside phosphorylase: OU989_05845.
- dTTP => dTMP. dTTP + H2O <=> dTMP + Diphosphate (R11323, EC 3.6.1.-). Catalysed by nucleoside triphosphate pyrophosphatase: OU989_15700.
- UTP => UMP. UTP + H2O <=> UMP + Diphosphate (R00662, EC 3.6.1.-). Catalysed by nucleoside triphosphate pyrophosphatase: OU989_15700.
- CTP => CMP. CTP + H2O <=> CMP + Diphosphate (R00515, EC 3.6.1.-). Catalysed by nucleoside triphosphate pyrophosphatase: OU989_15700.
- Cytosine <=> Cytidine. Cytidine + Orthophosphate <=> Cytosine + alpha-D-Ribose 1-phosphate (R02296, EC 2.4.2.2). Catalysed by pyrimidine-nucleoside phosphorylase: OU989_05845.
- Cytidine => CMP. ATP + Cytidine <=> ADP + CMP (R00513, EC 2.7.1.48). Catalysed by uridine kinase: udk, OU989_20850.
- Cytidine => CMP. UTP + Cytidine <=> UDP + CMP (R00516). Catalysed by uridine kinase: udk, OU989_20850.
- CMP <=> CDP. ATP + CMP <=> ADP + CDP (R00512, EC 2.7.4.25). Catalysed by CMP/dCMP kinase: cmk (OU989_06655).
- dCMP => dUMP. dCMP + H2O <=> dUMP + Ammonia (R01663, EC 3.5.4.12). Catalysed by dCMP deaminase: OU989_15185.
- Deoxycytidine => dCMP. ATP + Deoxycytidine <=> ADP + dCMP (R01666, EC 2.7.1.74). Catalysed by deoxyadenosine/deoxycytidine kinase: OU989_00165.
- dCMP <=> dCDP. ATP + dCMP <=> ADP + dCDP (R01665, EC 2.7.4.25). Catalysed by CMP/dCMP kinase: cmk.
- 2'-Deoxy-5-hydroxymethylcytidine-5'-diphosphate => 2'-Deoxy-5-hydroxymethylcytidine-5'-triphosphate. 2'-Deoxy-5-hydroxymethylcytidine-5'-diphosphate + ATP <=> 2'-Deoxy-5-hydroxymethylcytidine-5'-triphosphate + ADP (R00139, EC 2.7.4.6). Catalysed by nucleoside-diphosphate kinase: ndk.
- Deoxycytidine => Deoxyuridine. Deoxycytidine + H2O <=> Deoxyuridine + Ammonia (R02485, EC 3.5.4.5). Catalysed by cytidine deaminase: OU989_12275, OU989_14915, OU989_18830.
- Cytidine => CMP. GTP + Cytidine <=> GDP + CMP (R00517, EC 2.7.1.48). Catalysed by uridine kinase: udk, OU989_20850.
- Cytidine => CMP. dATP + Cytidine <=> dADP + CMP (R01548). Catalysed by uridine kinase: udk, OU989_20850.
- Cytidine => Uridine. Cytidine + H2O <=> Uridine + Ammonia (R01878, EC 3.5.4.5). Catalysed by cytidine deaminase: OU989_12275, OU989_14915, OU989_18830.
- Cytidine => CMP. dGTP + Cytidine <=> dGDP + CMP (R02091). Catalysed by uridine kinase: udk, OU989_20850.
- Cytidine => CMP. dCTP + Cytidine <=> dCDP + CMP (R02371). Catalysed by uridine kinase: udk, OU989_20850.
- Cytidine => CMP. dUTP + Cytidine <=> dUDP + CMP (R02372). Catalysed by uridine kinase: udk, OU989_20850.
- 2',3'-Cyclic UMP => 3'-UMP. 2',3'-Cyclic UMP + H2O <=> 3'-UMP (R03538, EC 3.1.4.16). Catalysed by 2',3'-cyclic-nucleotide 2'-phosphodiesterase / 3'-nucleotidase: OU989_18015, OU989_20250; 2',3'-cyclic-nucleotide 2'-phosphodiesterase: OU989_05180.
- 3'-UMP => Uridine. 3'-UMP + H2O <=> Uridine + Orthophosphate (R01877, EC 3.1.3.6). Catalysed by 2',3'-cyclic-nucleotide 2'-phosphodiesterase / 3'-nucleotidase: OU989_18015, OU989_20250.
- 2',3'-Cyclic CMP => 3'-CMP. 2',3'-Cyclic CMP + H2O <=> 3'-CMP (R03929, EC 3.1.4.16). Catalysed by 2',3'-cyclic-nucleotide 2'-phosphodiesterase / 3'-nucleotidase: OU989_18015, OU989_20250; 2',3'-cyclic-nucleotide 2'-phosphodiesterase: OU989_05180.
- 3'-CMP => Cytidine. 3'-CMP + H2O <=> Cytidine + Orthophosphate (R02370, EC 3.1.3.6). Catalysed by 2',3'-cyclic-nucleotide 2'-phosphodiesterase / 3'-nucleotidase: OU989_18015, OU989_20250.

Compounds on the reference map, across all species
UDP; DNA; RNA; CMP; CTP; L-Glutamine; UTP; Urea; beta-Alanine; UMP; Uracil; CDP; 5-Phospho-alpha-D-ribose 1-diphosphate; Carbamoyl phosphate; Thymine; Thymidine; 3-Oxopropanoate; dCMP; Orotate; Uridine; (S)-Dihydroorotate; dTDP; dTMP; dUMP; Cytosine; Malonate; 5,6-Dihydrouracil; N-Carbamoyl-L-aspartate; dCTP; dTTP; dUTP; Cytidine; Deoxyuridine; 2-Deoxy-D-ribose 1-phosphate; dCDP; Barbiturate; Deoxycytidine; 3',5'-Cyclic CMP; 3-Hydroxypropanoate; Orotidine 5'-phosphate; Pseudouridine 5'-phosphate; (R)-3-Amino-2-methylpropanoate; dUDP; 3'-UMP; Carbamate; Pseudouridine; Methylmalonate; 2',3'-Cyclic CMP; 2',3'-Cyclic UMP; 5-Methylcytosine; 3-Ureidopropionate; 5-Hydroxymethyldeoxycytidylate; 5-Methylbarbiturate; 3'-CMP; P1,P4-Bis(5'-uridyl) tetraphosphate; 2'-Deoxy-5-hydroxymethylcytidine-5'-diphosphate; 2'-Deoxy-5-hydroxymethylcytidine-5'-triphosphate; 3-Oxo-3-ureidopropanoate; (Z)-3-Ureidoacrylate peracid; (Z)-3-Peroxyaminoacrylate; Aminoacrylate; Ureidoacrylate; 3-Oxo-3-ureidoisobutyrate; (R)-5,6-Dihydrothymine; (R)-3-Ureidoisobutyrate; 3',5'-Cyclic UMP

This pathway is Pyrimidine metabolism - Lysinibacillus irui.
KEGG pathway liu00240
Class: Metabolism > Nucleotide metabolism

Modules complete in this genome
- Pyrimidine degradation, uracil => beta-alanine, thymine => 3-aminoisobutanoate (M00046)
- Pyrimidine ribonucleotide biosynthesis, UMP => UDP/UTP,CDP/CTP (M00052)
- Deoxyribonucleotide biosynthesis, ADP/GDP/CDP/UDP => dATP/dGTP/dCTP/dUTP (M00053)

Related pathways
- Pentose phosphate pathway; Arginine biosynthesis; Alanine, aspartate and glutamate metabolism; Valine, leucine and isoleucine degradation; beta-Alanine metabolism
